Target: RHOU
Organism: Homo sapiens
Evidence: text mining, prediction, high-throughput screens or automatic expansion of pathway diagrams; not curated as such by hand
Identifier: Q7L0Q8
Protein name: Rho-related GTP-binding protein RhoU

Text-mined or predicted regulation:
Transcription factors without a cited paper, each regulates transcription of RHOU: CEBPA, CTCF, E2F1, E2F4, EGR1, ESR1, FOS, FOXA1, GATA3, HNF4A, PRDM14, RUNX1, SOX2, STAT1, TFAP2C [PAZAR, DoRothEA confidence D]